228230.4 (emmamglass/ProbioticsAndWomensHealth): Terpenoid backbone biosynthesis
Organism: Mycolicibacterium canariasense
15 reactions and 18 genes.
The model file names no subsystems; reactions are grouped by the subsystem or pathway that their identifiers have in BiGG, VMH, KEGG or MetaCyc, so a group may be only a fragment of its pathway.
Gene identifiers with a prefix, such as myn:MyAD_11090, appear to be sequence matches in KEGG and can belong to other species.

reaction | equation | compartment | EC | gene rule | PMID
rxn32619_c: (E)-4-hydroxy-3-methylbut-2-en-1-yl-diphosphate:oxidized ferredoxin | 2-C-methyl-D-erythritol2-4-cyclodiphosphate + 2 H+ + 2 Reducedferredoxin ⇌ H2O + 1-Hydroxy-2-methyl-2-butenyl 4-diphosphate + 2 Oxidizedferredoxin | cytosol | 1.17.7.1 | myn:MyAD_11090 | -
rxn26481_c: (E)-4-hydroxy-3-methylbut-2-en-1-yl diphosphate reductase | 1-Hydroxy-2-methyl-2-butenyl 4-diphosphate + NADH + H+ → DMAPP + H2O + NAD | cytosol | 1.17.1.2 | mmc:Mmcs_4105 or mtho:MOTHE_c13140 | -
rxn38135_c: (2E,6E)-farnesyl diphosphate synthetase | Isopentenyldiphosphate + DMAPP → PPi + H+ + Geranyldiphosphate | cytosol | 2.5.1.1 | myn:MyAD_17495 or mdu:MDUV_31960 or mfj:MFLOJ_14940 | -
rxn38104_c: (2E,6E)-farnesyl diphosphate synthase | Geranyldiphosphate + Isopentenyldiphosphate → Farnesyldiphosphate + PPi + H+ | cytosol | 2.5.1.10 | myn:MyAD_17495 or mdu:MDUV_31960 or mfj:MFLOJ_14940 | -
rxn38099_c: Trans,Trans-Farnesyl-Diphosphate:Isopentenyl-Diphosphate Farnesyltranstransferase | Isopentenyldiphosphate + Farnesyldiphosphate → Geranylgeranyl diphosphate + PPi + H+ | cytosol | 2.5.1.29 | myn:MyAD_17495 or mdu:MDUV_31960 or mfj:MFLOJ_14940 | -
rxn29019_c: Heppp Synthase | 4 Isopentenyldiphosphate + Farnesyldiphosphate → all-trans-Heptaprenyl diphosphate + 4 PPi + 4 H+ | cytosol | 2.5.1.30 | myn:MyAD_05925 | -
rxn09345_c: Undecaprenyl diphosphate synthase | 8 Isopentenyldiphosphate + Farnesyldiphosphate → 8 PPi + 8 H+ + Bactoprenyl diphosphate | cytosol | 2.5.1.31 | - | -
rxn14126_c: Z-farnesyl diphosphate synthase | Isopentenyldiphosphate + Geranyldiphosphate → PPi + H+ + (2Z,6E)-Farnesyl diphosphate | cytosol | 2.5.1.68 | myn:MyAD_21090 | -
rxn16106_c: (2Z,6E)-farnesyl-diphosphate:isopentenyl-diphosphate farnesylcistransferase (adding 7 isopentenyl units) | (2Z,6E)-Farnesyl diphosphate + 7 Isopentenyldiphosphate → (2Z,6Z,10Z,14Z,18Z,22Z,26Z,30Z,34E)-Decaprenyl diphosphate + 7 PPi + 7 H+ | cytosol | 2.5.1.86 | mdx:BTO20_12440 | -
rxn19936_c: Isopentenylpyrophosphate Isomerase | Isopentenyldiphosphate ⇌ DMAPP | cytosol | 5.3.3.2 | myn:MyAD_10770 or mva:Mvan_1582 or dbr:Deba_2887 | -
rxn19956_c: (E)-4-hydroxy-3-methylbut-2-en-1-yl diphosphate reductase | NADPH + H+ + 1-Hydroxy-2-methyl-2-butenyl 4-diphosphate → Isopentenyldiphosphate + H2O + NADP | cytosol | 1.17.1.2 | mmc:Mmcs_4105 or mtho:MOTHE_c13140 | -
rxn19646_c: 1-Deoxy-D-xylulose-5-phosphate isomeroreductase | 2-C-methyl-D-erythritol4-phosphate + NADP ⇌ NADPH + H+ + 1-deoxy-D-xylulose5-phosphate | cytosol | 1.1.1.267 | bpro:PMF13cell1_04511 or myn:MyAD_11080 | -
rxn27525_c: Cdp-Me Kinase | 4--cytidine5-diphospho-2-C-methyl-D-erythritol + ATP ⇌ 2-phospho-4--cytidine5-diphospho-2-C-methyl-D-erythritol + ADP + H+ | cytosol | 2.7.1.148 | mphl:MPHLCCUG_04376 | -
rxn28646_c: 2-C-methyl-D-erythritol 2,4-cyclodiphosphate synthase | CMP + 2-C-methyl-D-erythritol2-4-cyclodiphosphate → 2-phospho-4--cytidine5-diphospho-2-C-methyl-D-erythritol | cytosol | 4.6.1.12 | mdu:MDUV_48800 | -
rxn33099_c: Protein-S Isoprenylcysteine O-Methyltransferase | Protein C-terminal S-farnesyl-L-cysteine + S-Adenosyl-L-methionine ⇌ Protein C-terminal S-farnesyl-L-cysteine methyl ester + S-Adenosyl-homocysteine | cytosol | 2.1.1.100 | xcc:XCC0107 or xom:XOO0023 | -

Genes: mmc:Mmcs_4105, mtho:MOTHE_c13140, myn:MyAD_17495, mdu:MDUV_31960, mfj:MFLOJ_14940, myn:MyAD_11090, bpro:PMF13cell1_04511, myn:MyAD_11080, myn:MyAD_05925, mphl:MPHLCCUG_04376, myn:MyAD_10770, mva:Mvan_1582, dbr:Deba_2887, mdu:MDUV_48800, xcc:XCC0107, xom:XOO0023, mdx:BTO20_12440, myn:MyAD_21090